Organism: Penicillium italicum. Proteins placed by automatic annotation (unreviewed entries).

Sub-pathway: phosphatidylglycerol from CDP-diacylglycerol
Step 1 of 2: CDP-diacylglycerol--glycerol-3-phosphate 1-phosphatidyltransferase (EC 2.7.8.5). Genes: PITC_052500 (A0A0A2KNX8)
  a CDP-1,2-diacyl-sn-glycerol + sn-glycerol 3-phosphate = a 1,2-diacyl-sn-glycero-3-phospho-(1'-sn-glycero-3'-phosphate) + CMP + H(+) [RHEA:12593]

Pathway: phosphatidylglycerol biosynthesis (phospholipid metabolism) in Penicillium italicum.
